A KEGG organism pathway
Organism: Pseudomonas multiresinivorans (Prokaryotes > Bacteria > other Gammaproteobacteria > Pseudomonas)
The steps and any description are KEGG's general ones. This genome's genes are matched to them by orthology.

[Genes]
  secY (G4G71_29245): preprotein translocase subunit SecY [K03076]
  secE (G4G71_29410): preprotein translocase subunit SecE [K03073]
  secG (G4G71_07340): preprotein translocase subunit SecG [K03075]
  secD (G4G71_09340): protein translocase subunit SecD [K03072]
  secF (G4G71_09345): protein translocase subunit SecF [K03074]
  yajC (G4G71_09335): preprotein translocase subunit YajC [K03210]
  yidC (G4G71_02835): membrane protein insertase YidC [K03217]
  secA (G4G71_26805): preprotein translocase subunit SecA [K03070; EC 7.4.2.8]
  secB (G4G71_05075): protein-export chaperone SecB [K03071]
  ffh (G4G71_09635): signal recognition particle protein [K03106; EC 3.6.5.4]
  ffs (G4G71_19020): signal recognition particle sRNA small type [K01983]
  ftsY (G4G71_00750): signal recognition particle-docking protein FtsY [K03110]
  G4G71_00445: twin-arginine translocase TatA/TatE family subunit [K03116]
  tatB (G4G71_00450): Sec-independent protein translocase subunit TatB [K03117]
  tatC (G4G71_00455): twin-arginine translocase subunit TatC [K03118]
  lepB (G4G71_26035): signal peptidase I [K03100; EC 3.4.21.89]
  lspA (G4G71_27790): lipoprotein signal peptidase [K03101; EC 3.4.23.36]

Name of this pathway: Protein export - Pseudomonas multiresinivorans
KEGG pathway pmui03060
Class: Genetic Information Processing > Folding, sorting and degradation
